Path2Models BMID000000140919: Fatty acid biosynthesis
Organism: Xenopus laevis
6 reactions and 18 genes.
The model assigns no subsystems; reactions are grouped by the KEGG pathway of their KEGG reaction, so a group may be only a fragment of its pathway. Arrows are two-way because the pipeline did not curate directions.

1. Palmitate:CoA ligase (AMP-forming), EC 6.2.1.12, 6.2.1.3
   diphosphate(3-) + AMP + palmitoyl-CoA ⇌ palmitate + CoA + ATP  (intracellular)
   Genes: acsl4.S or acsbg2.L or acsl1.L or acsl1.S or ppt1.L or ppt2.L or ppt2l.L

2. R07763, EC 1.1.1.100
   H(+) + 3-Oxostearoyl-[acp] + NADPH ⇌ 3-Hydroxyoctadecanoyl-[acp] + NADP(+)  (intracellular)
   Genes: hsd17b12.S or hsd17b12.L

3. R07764, EC 4.2.1.134
   H2O + (2E)-Octadecenoyl-[acp] ⇌ 3-Hydroxyoctadecanoyl-[acp]  (intracellular)
   Genes: hacd2.S or hacd2.L or hacd1.L

4. R07765, EC 1.3.1.93
   H(+) + NADH(2-) + (2E)-Octadecenoyl-[acp] ⇌ Octadecanoyl-[acyl-carrier protein] + NAD(+)  (intracellular)
   Genes: tecr.L or tecr.S or pecr.S

5. Acyl-[acyl-carrier-protein],hydrogen-donor:oxygen oxidoreductase, EC 1.14.19.2
   Oleoyl-[acyl-carrier protein] + 2 H2O + an oxidized electron acceptor ⇌ Octadecanoyl-[acyl-carrier protein] + AH2 + dioxygen  (intracellular)
   Genes: scd.L or scd.S

6. Malonyl-CoA:[acyl-carrier-protein] S-malonyltransferase, EC 2.3.1.0, 2.3.1.39, 2.3.1.85, 2.3.1.86
   CoA + carboxyacetyl-[acyl-carrier protein] ⇌ malonyl-CoA(5-) + holo-[acyl-carrier protein]  (intracellular)
   Genes: mcat.S

Genes: acsl4.S, acsbg2.L, acsl1.L, acsl1.S, ppt1.L, ppt2.L, ppt2l.L, hsd17b12.S, hsd17b12.L, hacd2.S, hacd2.L, hacd1.L, tecr.L, tecr.S, pecr.S, scd.L, scd.S, mcat.S